Organism: Ligilactobacillus aviarius. Proteins placed by automatic annotation (unreviewed entries).

Sub-pathway: D-glyceraldehyde 3-phosphate and glycerone phosphate from D-tagatose 6-phosphate
Step 1 of 2: tagatose-6-phosphate kinase (EC 2.7.1.144). Genes: fruK (LAV01_09290, A0A179C683)
  D-tagatofuranose 6-phosphate + ATP = D-tagatofuranose 1,6-bisphosphate + ADP + H(+) [RHEA:12420]

Pathway: D-tagatose 6-phosphate degradation (carbohydrate metabolism) in Ligilactobacillus aviarius.
